Tricarboxylic acid cycle in Bifidobacterium vansinderenii

Class: Carbohydrate metabolism. Proteins placed by automatic annotation (unreviewed entries).

Sub-pathway: isocitrate from oxaloacetate
Step 1 of 2: citrate synthase (unknown stereospecificity) (EC 2.3.3.16); citrate (Si)-synthase (EC 2.3.3.1). Genes: Tam10B_0372 (A0A229W0G1)
  oxaloacetate + acetyl-CoA + H2O = citrate + CoA + H(+) [RHEA:16845]
Step 2 of 2: aconitate hydratase (EC 4.2.1.3); 2-methylisocitrate dehydratase (EC 4.2.1.99). Genes: Tam10B_2254 (A0A229VV68)
  citrate = D-threo-isocitrate [RHEA:10336]
  (2S,3R)-3-hydroxybutane-1,2,3-tricarboxylate = 2-methyl-cis-aconitate + H2O [RHEA:17941]

Sub-pathway: succinate from succinyl-CoA (ligase route)
Step 1 of 1: succinate--CoA ligase (ADP-forming) (EC 6.2.1.5); succinate--CoA ligase (GDP-forming) (EC 6.2.1.4). Genes: sucD (Tam10B_0322, A0A229W0E6), sucC (Tam10B_0321, A0A229W0Y7)
  succinate + ATP + CoA = succinyl-CoA + ADP + phosphate [RHEA:17661]
  GTP + succinate + CoA = succinyl-CoA + GDP + phosphate [RHEA:22120]
